A KEGG organism pathway
Organism: Massilia litorea (Prokaryotes > Bacteria > Betaproteobacteria > Massilia)
Projected from a reference pathway through KEGG orthologs, so not all of it need apply to this organism.

## Genes
  LPB04_20320: peptidylprolyl isomerase [K03767; EC 5.2.1.8]

This pathway is Viral life cycle - HIV-1 - Massilia litorea.
KEGG pathway mlir03250
Class: Genetic Information Processing > Information processing in viruses
